Organism: Halobacillus alkaliphilus. Proteins placed by automatic annotation (unreviewed entries).

Sub-pathway: L-homoserine from L-aspartate
Step 1 of 3: aspartate kinase (EC 2.7.2.4). Genes: SAMN05216353_101219 (A0A1I2JJ42), SAMN05216353_106103 (A0A1I2L1E5), SAMN05216353_12549 (A0A1I2PJ70)
  L-aspartate + ATP = 4-phospho-L-aspartate + ADP [RHEA:23776]
Step 2 of 3: aspartate-semialdehyde dehydrogenase (EC 1.2.1.11). Genes: asd (SAMN05216353_106102, A0A1I2KXT7)
  L-aspartate 4-semialdehyde + phosphate + NADP(+) = 4-phospho-L-aspartate + NADPH + H(+) [RHEA:24284]
Step 3 of 3: homoserine dehydrogenase (EC 1.1.1.3). Genes: SAMN05216353_12035 (A0A1I2NKE0), SAMN05216353_1685 (A0A1I2TEH0)
  L-homoserine + NADP(+) = L-aspartate 4-semialdehyde + NADPH + H(+) [RHEA:15761]

Sub-pathway: O-acetyl-L-homoserine from L-homoserine
Step 1 of 1: homoserine O-acetyltransferase (EC 2.3.1.31). Genes: metXA (SAMN05216353_11013, A0A1I2LRE2)
  L-homoserine + acetyl-CoA = O-acetyl-L-homoserine + CoA [RHEA:13701]

Pathway: L-methionine biosynthesis via de novo pathway (amino-acid biosynthesis) in Halobacillus alkaliphilus.
